Gluconeogenesis in Zophobihabitans entericus IPMB12

Genome GCF_011745665.1 (Gammaproteobacteria); 3 of 6 orthologous groups present.

- PpsA, Phosphoenolpyruvate synthase/pyruvate phosphate dikinase (COG0574; EC 2.7.9.1;EC 2.7.9.2): IPMB12_RS04800 (WP_166915467.1, 794 aa)
- Fbp, Fructose-1,6-bisphosphatase (COG0158; EC 3.1.3.11): IPMB12_RS09670 (WP_166917186.1, 334 aa)
- SuhB, Archaeal fructose-1,6-bisphosphatase (COG0483; EC 3.1.3.11): IPMB12_RS00145 (WP_208293509.1, 268 aa), IPMB12_RS01120 (WP_208293519.1, 265 aa)
Not found in this genome: PckA (COG1866), PckG (COG1274), FbpC (COG3855)
